Quorum sensing - Arthrobacter caoxuetaonis
KEGG pathway acao02024
Organism: Arthrobacter caoxuetaonis (Prokaryotes > Bacteria > Actinomycetota > Arthrobacter)
The steps and any description are KEGG's general ones. This genome's genes are matched to them by orthology.
Class: Cellular Processes > Cellular community - prokaryotes

[Genes]
  NF551_07690: anthranilate synthase component I [K01657; EC 4.1.3.27]
  NF551_06685: 3-deoxy-7-phosphoheptulonate synthase class II [K01626; EC 2.5.1.54]
  NF551_13775: 3-deoxy-7-phosphoheptulonate synthase [K01626; EC 2.5.1.54]
  NF551_02015: response regulator [K07667]
  NF551_08135: glutamate decarboxylase [K01580; EC 4.1.1.15]
  NF551_08130: amino acid permease [K20265]
  NF551_04580: ABC transporter substrate-binding protein [K01999]
  NF551_11535: substrate-binding domain-containing protein [K01999]
  NF551_04600: branched-chain amino acid ABC transporter permease [K01997]
  NF551_11520: branched-chain amino acid ABC transporter permease [K01997]
  NF551_04595: branched-chain amino acid ABC transporter permease [K01998]
  NF551_11515: branched-chain amino acid ABC transporter permease [K01998]
  NF551_04590: ABC transporter ATP-binding protein [K01995]
  NF551_11530: ABC transporter ATP-binding protein [K01995]
  NF551_04585: ABC transporter ATP-binding protein [K01996]
  NF551_11525: ABC transporter ATP-binding protein [K01996]
  NF551_03040: long-chain-fatty-acid--CoA ligase [K01897; EC 6.2.1.3]
  NF551_04810: AMP-dependent synthetase/ligase [K01897; EC 6.2.1.3]
  NF551_06660: AMP-dependent synthetase/ligase [K01897; EC 6.2.1.3]
  NF551_14725: long-chain-fatty-acid--CoA ligase [K01897; EC 6.2.1.3]
  NF551_16220: long-chain fatty acid--CoA ligase [K01897; EC 6.2.1.3]
  NF551_13965: Crp/Fnr family transcriptional regulator [K10914]
  ribA (NF551_07570): GTP cyclohydrolase II [K01497; EC 3.5.4.25]
  ribD (NF551_07555): bifunctional diaminohydroxyphosphoribosylaminopyrimidine deaminase/5-amino-6-(5-phosphoribosylamino)uracil reductase RibD [K11752; EC 3.5.4.26, 1.1.1.193]
  NF551_05585: DMT family transporter [K09936]
  NF551_12220: ABC transporter substrate-binding protein [K15580]
  NF551_12215: ABC transporter permease [K15581]
  NF551_05455: ABC transporter permease [K15582]
  NF551_12210: ABC transporter permease [K15582]
  NF551_10835: ABC transporter ATP-binding protein [K10823]
  NF551_12205: ABC transporter ATP-binding protein [K10823]
  NF551_03420: ABC transporter substrate-binding protein [K02035]
  NF551_05445: ABC transporter substrate-binding protein [K02035]
  NF551_10820: ABC transporter substrate-binding protein [K02035]
  NF551_10840: ABC transporter substrate-binding protein [K02035]
  NF551_03425: ABC transporter permease [K02033]
  NF551_05450: ABC transporter permease [K02033]
  NF551_10825: ABC transporter permease [K02033]
  NF551_03430: ABC transporter permease [K02034]
  NF551_10830: ABC transporter permease [K02034]
  NF551_05460: ATP-binding cassette domain-containing protein [K02031]
  NF551_12225: ABC transporter ATP-binding protein [K02031]
  NF551_05465: ATP-binding cassette domain-containing protein [K02032]
  yidC (NF551_16490): membrane protein insertase YidC [K03217]
  secE (NF551_12930): preprotein translocase subunit SecE [K03073]
  secE (NF551_17270): preprotein translocase subunit SecE [K03073]
  secG (NF551_08330): preprotein translocase subunit SecG [K03075]
  secG (NF551_17655): preprotein translocase subunit SecG [K03075]
  secY (NF551_12675): preprotein translocase subunit SecY [K03076]
  secY (NF551_17650): preprotein translocase subunit SecY [K03076]
  NF551_09415: preprotein translocase subunit YajC [K03210]
  secA (NF551_11730): preprotein translocase subunit SecA [K03070; EC 7.4.2.8]
  ftsY (NF551_10335): signal recognition particle-docking protein FtsY [K03110]
  ffh (NF551_10310): signal recognition particle protein [K03106; EC 3.6.5.4]
